XMP biosynthesis via de novo pathway in Microbacterium kyungheense

Class: Purine metabolism. Proteins placed by automatic annotation (unreviewed entries).

Sub-pathway: XMP from IMP
Step 1 of 1: IMP dehydrogenase (EC 1.1.1.205). Genes: guaB (FB391_0439, A0A543FK47)
  IMP + NAD(+) + H2O = XMP + NADH + H(+) [RHEA:11708]
